AMP biosynthesis via de novo pathway in Ginsengibacter hankyongi

Class: Purine metabolism. Proteins placed by automatic annotation (unreviewed entries).

Sub-pathway: AMP from IMP
Step 1 of 2: adenylosuccinate synthase (EC 6.3.4.4). Genes: purA (FW778_06115, A0A5J5IKP5)
  IMP + L-aspartate + GTP = N(6)-(1,2-dicarboxyethyl)-AMP + GDP + phosphate + 2 H(+) [RHEA:15753]
Step 2 of 2: adenylosuccinate lyase (EC 4.3.2.2). Genes: purB (FW778_02990, A0A5J5IJR3)
  N(6)-(1,2-dicarboxyethyl)-AMP = fumarate + AMP [RHEA:16853]
  (2S)-2-[5-amino-1-(5-phospho-beta-D-ribosyl)imidazole-4-carboxamido]succinate = 5-amino-1-(5-phospho-beta-D-ribosyl)imidazole-4-carboxamide + fumarate [RHEA:23920]
